AGORA2 Lactobacillus saerimneri 30a: Exchange/demand reaction
Organism: Lactobacillus saerimneri 30a
117 reactions and 112 genes.
Reactions are grouped by the subsystem they have in other AGORA2 strains.

reaction | equation | compartment | EC | gene rule | PMID
Demand for ATP, Cytosolic | ATP + H2O → ADP + H+ + phosphate | cytoplasm | - | - | -
DNA replication | → DNA replication | cytoplasm | - | D271_RS05845 and D271_RS06300 and D271_RS02850 and D271_RS06250 and D271_RS03630 and D271_RS03595 and D271_RS00215 and D271_RS01700 and D271_RS06655 and unknown gene and D271_RS06730 and D271_RS05885 and D271_RS06365 and D271_RS05880 and D271_RS02785 and (D271_RS06575 or D271_RS06335) and unknown gene and D271_RS06295 and D271_RS02790 and D271_RS06965 and D271_RS02855 and D271_RS00220 and D271_RS02915 | -
Protein biosynthesis | → Protein biosynthesis | cytoplasm | - | D271_RS00315 and D271_RS06380 and D271_RS06635 and D271_RS06415 and D271_RS00335 and D271_RS00325 and D271_RS00450 and D271_RS06535 and D271_RS06375 and D271_RS00200 and D271_RS00425 and D271_RS06435 and D271_RS00415 and D271_RS00290 and D271_RS06615 and D271_RS00375 and D271_RS00330 and D271_RS07450 and D271_RS00195 and D271_RS00440 and D271_RS00385 and D271_RS06945 and D271_RS06690 and D271_RS05625 and D271_RS00465 and D271_RS07130 and D271_RS00205 and D271_RS06950 and D271_RS03760 and D271_RS01635 and D271_RS01870 and D271_RS00370 and D271_RS00285 and D271_RS01695 and D271_RS01690 and D271_RS08100 and D271_RS00430 and D271_RS06725 and D271_RS05750 and D271_RS00410 and D271_RS02995 and D271_RS06525 and D271_RS00405 and D271_RS07860 and D271_RS07295 and D271_RS00380 and D271_RS03920 and D271_RS05620 and D271_RS00400 and D271_RS03720 and D271_RS00395 and D271_RS02910 and D271_RS04260 and D271_RS03715 and D271_RS03710 and D271_RS00435 and D271_RS00460 and (D271_RS08045 or D271_RS00565) and D271_RS07565 and D271_RS04240 and D271_RS02920 and D271_RS07425 and D271_RS06895 and (D271_RS08110 or D271_RS08165) and D271_RS00355 and D271_RS03765 and unknown gene and D271_RS07710 and D271_RS00445 and D271_RS04810 and D271_RS04045 and (D271_RS05745 or D271_RS02045) and D271_RS00390 and D271_RS06960 and D271_RS00420 and D271_RS00365 and D271_RS00360 | -
RNA transcription | → RNA transcription | cytoplasm | - | unknown gene and D271_RS06660 and D271_RS06620 and D271_RS03035 and D271_RS03030 and D271_RS06360 and D271_RS02775 and D271_RS00480 and D271_RS00475 and D271_RS00320 and unknown gene and D271_RS06225 and D271_RS07115 | -
Boundary reactions, cytoplasm, leaves the system: 4-Hydroxy-benzyl alcohol; 5-deoxyribose; L-homocysteine; teichuronic acid (GlcA + GalNac, 45 repeating unit).
Boundary reactions, extracellular, both ways: meso-2,6-Diaminoheptanedioate; 4-hydroxybenzoate; 7-Aminoclonazepam; Acetate; Acetaldehyde; N-acetyl-D-glucosamine; D-alanine; L-alanyl-L-aspartate; L-alanyl-L-glutamine; L-alanyl-L-glutamate; L-alanylglycine; L-alanyl-L-histidine; L-alanyl-L-leucine; L-alanyl-L-threonine; Allantoin; 7-Amino Nitrozepam; Arbutin; L-arginine; Arsenobetaine; Biotin; calcium(2+); Cadmium; cellobiose; L-cysteinylglycine; Chloramphenicol; Chloride; Carbon dioxide; Co2+; cytosine; Cu2+; Clonazepam; Ethanol; Fe2+; Fe3+; Folate; D-Fructose; galactitol; D-Glucosamine; D-glucose; L-glutamine; Glycine; Glycyl-L-asparagine; Glycyl-L-aspartate; glycine betaine; Glycerol; Gly-Cys; Glycyl-L-glutamine; Glycyl-L-glutamate; Glycylleucine; Glycyl-L-methionine; Glycylphenylalanine; Glycylproline; Glycyl-L-tyrosine; proton; Water; Hg2+; L-histidine; Hypoxanthine; L-isoleucine; potassium; D-lactate; L-lactate; L-leucine; L-lysine; Maltose; D-Mannose; D-Methionine; L-methionine; L-methionyl-L-alanine; L-methionine-R-sulfoxide; L-Methionine Sulfoxide; magnesium; Mn2+; D-Mannitol; Menaquinone 7; Sodium; Nicotinate; Nitrosochloramphenicol; Ammonium; Nitrazepam, Benzalin, Neozepam; O2; octadecanoate (n-C18:0); Ornithine; Lead; L-phenylalanine; Protoheme; hydrogenphosphate; (R)-Pantothenate; L-proline; Putrescine; Riboflavin; Salicin; D-glucitol; D-serine; L-serine; Siroheme; sulfate; Spermidine; Succinate; Sucrose; Thiamin; Trehalose; L-tryptophan; L-tyrosine; uracil; L-valine; Zinc.
Boundary reactions, cytoplasm, both ways: Produced biomass; Peptidoglycan polymer (n-1 subunits).

Genes: D271_RS05845, D271_RS06300, D271_RS02850, D271_RS06250, D271_RS03630, D271_RS03595, D271_RS00215, D271_RS01700, D271_RS06655, D271_RS06730, D271_RS05885, D271_RS06365, D271_RS05880, D271_RS02785, D271_RS06575, D271_RS06335, D271_RS06295, D271_RS02790, D271_RS06965, D271_RS02855, D271_RS00220, D271_RS02915, D271_RS00315, D271_RS06380, D271_RS06635, D271_RS06415, D271_RS00335, D271_RS00325, D271_RS00450, D271_RS06535, D271_RS06375, D271_RS00200, D271_RS00425, D271_RS06435, D271_RS00415, D271_RS00290, D271_RS06615, D271_RS00375, D271_RS00330, D271_RS07450, D271_RS00195, D271_RS00440, D271_RS00385, D271_RS06945, D271_RS06690, D271_RS05625, D271_RS00465, D271_RS07130, D271_RS00205, D271_RS06950, D271_RS03760, D271_RS01635, D271_RS01870, D271_RS00370, D271_RS00285, D271_RS01695, D271_RS01690, D271_RS08100, D271_RS00430, D271_RS06725, D271_RS05750, D271_RS00410, D271_RS02995, D271_RS06525, D271_RS00405, D271_RS07860, D271_RS07295, D271_RS00380, D271_RS03920, D271_RS05620, D271_RS00400, D271_RS03720, D271_RS00395, D271_RS02910, D271_RS04260, D271_RS03715, D271_RS03710, D271_RS00435, D271_RS00460, D271_RS08045, D271_RS00565, D271_RS07565, D271_RS04240, D271_RS02920, D271_RS07425, D271_RS06895, D271_RS08110, D271_RS08165, D271_RS00355, D271_RS03765, D271_RS07710, D271_RS00445, D271_RS04810, D271_RS04045, D271_RS05745, D271_RS02045, D271_RS00390, D271_RS06960, D271_RS00420, D271_RS00365, D271_RS00360, D271_RS06660, D271_RS06620, D271_RS03035, D271_RS03030, D271_RS06360, D271_RS02775, D271_RS00480, D271_RS00475, D271_RS00320, D271_RS06225, D271_RS07115